Organism: Bos taurus

Inferred computationally, by protein orthology, from the curated human pathway; names of forms and residue numbers follow that pathway's proteins.

Steps in order:

Step 1. Oxidative damage to the AP site
Reaction: APEX1:SSB(AP->5'-dRP)-dsDNA → APEX1:SSB(5'-ddRP)-dsDNA
Compartment: nucleoplasm
Where:
  APEX1:SSB(AP->5'-dRP)-dsDNA = complex of Ghost homologue of SSB(AP->5'-dRP)-dsDNA, APEX1
  APEX1:SSB(5'-ddRP)-dsDNA = complex of Ghost homologue of SSB(5'-ddRP)-dsDNA, APEX1
References, PMID: 7915006, 9214649
Follows, from another pathway: APEX1 mediates endonucleolytic cleavage at the 5' side of the AP site
Leads to: step 2

Step 2. Recruitment of POLB to oxidatively damaged AP site
Reaction: APEX1:SSB(5'-ddRP)-dsDNA + POLB → POLB:APEX1:SSB(5'ddRP)-dsDNA
Compartment: nucleoplasm
Where:
  POLB:APEX1:SSB(5'ddRP)-dsDNA = complex of APEX1:SSB(5'-ddRP)-dsDNA, POLB
References, PMID: 7915006, 9207062, 9214649
Leads to: step 3

Step 3. POLB incorporates the first 3' dNMP and displaces 5'ddRP at SSB site
Reaction: dNTP + POLB:APEX1:SSB(5'ddRP)-dsDNA → PPi + POLB:APEX1:SSB(3'dNMP-displaced 5'ddRP)-dsDNA
Compartment: nucleoplasm
Catalysed by: POLB:APEX1:SSB(5'ddRP)-dsDNA, DNA-directed DNA polymerase activity (EC 2.7.7.7)
Where:
  dNTP = 2'-deoxyribonucleoside triphosphate
  POLB:APEX1:SSB(3'dNMP-displaced 5'ddRP)-dsDNA = complex of Ghost homologue of SSB(3'dNMP-displaced 5'ddRP)-dsDNA, APEX1, POLB
References, PMID: 11250913
Leads to: PCNA-Dependent Long Patch Base Excision Repair
Leads on, in another pathway, to: PARP1,PARP2 dimers and FEN1 bind POLB and displace APEX1 from damaged AP site; PCNA:POLD,POLE:RPA:RFC and FEN1 bind APEX1

Genes (sub-pathways included) (25): ADPRS, APEX1, FEN1, LIG1, PARG, PARP1, PARP2, PCNA, POLB, POLD1, POLD2, POLD3, POLD4, POLE, POLE2, POLE3, POLE4, RFC1, RFC2, RFC3, RFC4, RFC5, RPA1, RPA2, RPA3

Pathway: Resolution of AP sites via the multiple-nucleotide patch replacement pathway
Reactome R-BTA-110373; GO: base-excision repair, gap-filling (GO:0006287)

Part of: Resolution of Abasic Sites (AP sites)
Contains the pathways:
- PCNA-Dependent Long Patch Base Excision Repair
- POLB-Dependent Long Patch Base Excision Repair

References, PMID: 11601988, 11440997, 9214649, 10583946, 10559261, 10460157